One subsystem of AGORA2 Bacteroides barnesiae DSM 18169 JCM 13652, a genome-scale metabolic model of Bacteroides barnesiae DSM 18169 JCM 13652, version 2.01: 17 reactions and 14 genes.

- 5-Deoxyadenosine + Water -> 5-deoxyribose + Adenine in the cytosol. 5-deoxyadenosine nuclosidase, no gene assigned.
- N-acetyl-L-glutamate(2-) + ATP -> N-acetyl-L-gamma-glutamyl phosphate(3-) + ADP in the cytosol. acetylglutamate kinase (EC 2.7.2.8), encoded by argB [C510_RS0104085].
- N(2)-acetyl-L-ornithine + 2-Oxoglutarate <-> 2-acetamido-5-oxopentanoate + L-glutamate in the cytosol. acetylornithine transaminase (EC 2.6.1.11), encoded by C510_RS0104025.
- ATP + L-glutamate -> ADP + L-Glutamate 5-phosphate in the cytosol. glutamate 5-kinase (EC 2.7.2.11), encoded by proB [C510_RS0103990].
- L-Glutamate 5-phosphate + proton + Nicotinamide adenine dinucleotide phosphate - reduced <-> L-Glutamate 5-semialdehyde + Nicotinamide adenine dinucleotide phosphate + hydrogenphosphate in the cytosol. Glutamate-5-semialdehyde dehydrogenase, reversible (EC 1.2.1.41), encoded by C510_RS0112550.
- 4-Guanidinobutanamide + Water -> 4-Guanidinobutanoate + Ammonium in the cytosol. amidase (EC 3.5.1.4), encoded by C510_RS0109865.
- Water + 2-Phenylacetamide -> Ammonium + phenylacetate in the cytosol. amidase (EC 3.5.1.4), encoded by C510_RS0109865.
- Acetamide + Water -> Acetate + Ammonium in the cytosol. amidase (EC 3.5.1.4), encoded by C510_RS0109865.
- Acrylamide + Water -> acrylate + Ammonium in the cytosol. amidase (EC 3.5.1.4), encoded by C510_RS0109865.
- L-arginine + proton -> agmatinium(2+) + Carbon dioxide in the cytosol. arginine decarboxylase (EC 4.1.1.19), encoded by speA [C510_RS0104090].
- agmatinium(2+) + Water -> N-Carbamoylputrescine + Ammonium in the cytosol. Agmantine deiminase (EC 3.5.3.12), encoded by C510_RS0109860.
- 2-Oxoglutarate + erythro-4-hydroxy-L-glutamate(1-) -> 4-hydroxy-2-oxoglutarate(2-) + L-glutamate in the cytosol. L-Erythro-4-Hydroxyglutamate:2-Oxoglutarate Aminotransferase (EC 2.6.1.1), encoded by C510_RS0105625 or C510_RS0111210 or C510_RS0108700 or C510_RS0114950.
- 5-Methylthioadenosine + Water -> 5-Methylthio-D-ribose + Adenine in the cytosol. methylthioadenosine nucleosidase (EC 3.2.2.16), encoded by C510_RS0104225 and C510_RS0104225.
- Nicotinamide adenine dinucleotide phosphate + L-proline <-> 1-Pyrroline-5-carboxylate + 2 proton + Nicotinamide adenine dinucleotide phosphate - reduced in the cytosol. L-ProlineNADP+ 5-oxidoreductase (EC 1.5.1.2), encoded by proC [C510_RS0104060].
- Nicotinamide adenine dinucleotide + L-proline -> 1-Pyrroline-5-carboxylate + 2 proton + Nicotinamide adenine dinucleotide - reduced in the cytosol. L-ProlineNAD+ 5-Oxidoreductase (EC 1.5.1.2, 1.5.99.8), encoded by proC [C510_RS0104060].
- Acetyl-CoA + Spermidine -> N(1)-acetylspermidinium(2+) + Coenzyme A + proton in the cytosol. Spermidine acetyltransferase (EC 2.3.1.57), encoded by C510_RS0103245.
- Acetyl-CoA + Spermidine -> Coenzyme A + proton + N(8)-acetylspermidinium(2+) in the cytosol. Spermidine acetyltransferase (N8) (EC 2.3.1.57, 2.6.1.29), encoded by C510_RS0103245.

Genes: argB, C510_RS0104025, C510_RS0109860, C510_RS0109865, speA, C510_RS0105625, C510_RS0111210, C510_RS0108700, C510_RS0114950, C510_RS0112550, proB, C510_RS0104225, proC, C510_RS0103245

Subsystem: Arginine and proline metabolism